# MLOC_72393 targets

Organism: Hordeum vulgare
Source: PlantRegMap
Method: promoter scan with the factor's binding motif, no further support

Genes with the motif in their promoter (356):
MLOC_34622, MLOC_55818, MLOC_61003, MLOC_56559, MLOC_53790, MLOC_67650, MLOC_15778, MLOC_54618, MLOC_6973, MLOC_44694, MLOC_65297, MLOC_54402, MLOC_81371, MLOC_73117, MLOC_64806, MLOC_33910, MLOC_36612, MLOC_62491, MLOC_61708, MLOC_75896, MLOC_3613, MLOC_11943, MLOC_31879, MLOC_5128, MLOC_68895,
MLOC_61327, MLOC_80281, MLOC_15706, MLOC_22085, MLOC_37580, MLOC_58970, MLOC_13624, MLOC_59421, MLOC_10322, MLOC_77896, MLOC_61174, MLOC_52790, MLOC_6518, MLOC_14115, MLOC_19824, MLOC_11933, MLOC_67147, MLOC_63732, MLOC_37782, MLOC_74620, MLOC_34316, MLOC_13363, MLOC_56544, MLOC_60268, MLOC_51623,
MLOC_21438, MLOC_42311, MLOC_77140, MLOC_81884, MLOC_31732, MLOC_76271, MLOC_55815, MLOC_36594, MLOC_64795, MLOC_19649, MLOC_1021, MLOC_74532, MLOC_52938, MLOC_43080, MLOC_59533, MLOC_61971, MLOC_59623, MLOC_11024, MLOC_55669, MLOC_79498, MLOC_7127, MLOC_73530, MLOC_43244, MLOC_35099, MLOC_4555,
MLOC_80009, MLOC_67527, MLOC_64085, MLOC_20699, MLOC_40622, MLOC_81027, MLOC_41820, MLOC_75530, MLOC_26110, MLOC_56433, MLOC_13740, MLOC_14193, MLOC_63808, MLOC_36706, MLOC_57810, MLOC_63193, MLOC_33688, MLOC_62918, MLOC_19010, MLOC_4297, MLOC_52052, MLOC_14106, MLOC_53891, MLOC_2059, MLOC_71676,
MLOC_69457, MLOC_11634, MLOC_51950, MLOC_74635, MLOC_62377, MLOC_12453, MLOC_6403, MLOC_54333, MLOC_7153, MLOC_38549, MLOC_65901, MLOC_70728, MLOC_78762, MLOC_15501, MLOC_40317, MLOC_67500, MLOC_9912, MLOC_7009, MLOC_51106, MLOC_5855, MLOC_6947, MLOC_37353, MLOC_71894, MLOC_22506, MLOC_59390,
MLOC_63242, MLOC_57085, MLOC_64231, MLOC_12156, MLOC_70352, MLOC_19246, MLOC_64866, MLOC_57247, MLOC_3894, MLOC_36788, MLOC_71198, MLOC_67343, MLOC_50503, MLOC_81131, MLOC_1373, MLOC_65908, MLOC_38747, MLOC_53881, MLOC_67780, MLOC_37328, MLOC_15677, MLOC_63574, MLOC_9718, MLOC_74495, MLOC_72933,
MLOC_10989, MLOC_9466, MLOC_34311, MLOC_56417, MLOC_74150, MLOC_71493, MLOC_80218, MLOC_11441, MLOC_67651, MLOC_58917, MLOC_32111, MLOC_74164, MLOC_67366, MLOC_72568, MLOC_5405, MLOC_13390, MLOC_78414, MLOC_55136, MLOC_64376, MLOC_13785, MLOC_61340, MLOC_56103, MLOC_59737, MLOC_31523, MLOC_41265,
MLOC_53722, MLOC_22197, MLOC_21377, MLOC_5421, MLOC_67310, MLOC_59580, MLOC_68846, MLOC_57933, MLOC_60672, MLOC_7849, MLOC_53357, MLOC_30801, MLOC_61901, MLOC_1614, MLOC_20045, MLOC_74063, MLOC_53689, MLOC_46970, MLOC_65195, MLOC_66578, MLOC_20759, MLOC_59546, MLOC_78492, MLOC_67422, MLOC_58793,
MLOC_63480, MLOC_52787, MLOC_69776, MLOC_55137, MLOC_67419, MLOC_61747, MLOC_54206, MLOC_11475, MLOC_64963, MLOC_61617, MLOC_44802, MLOC_59736, MLOC_79699, MLOC_67028, MLOC_69717, MLOC_60139, MLOC_15177, MLOC_44274, MLOC_63773, MLOC_65683, MLOC_43891, MLOC_19593, MLOC_16734, MLOC_80190, MLOC_53317,
MLOC_56772, MLOC_24477, MLOC_65080, MLOC_69862, MLOC_56074, MLOC_52574, MLOC_72616, MLOC_1509, MLOC_12358, MLOC_19471, MLOC_57353, MLOC_50694, MLOC_38104, MLOC_11180, MLOC_69642, MLOC_24623, MLOC_76431, MLOC_34262, MLOC_38805, MLOC_18137, MLOC_12654, MLOC_59261, MLOC_73626, MLOC_4295, MLOC_45055,
MLOC_57834, MLOC_766, MLOC_61880, MLOC_5124, MLOC_57800, MLOC_74170, MLOC_69379, MLOC_57684, MLOC_49344, MLOC_59970, MLOC_70839, MLOC_13690, MLOC_52270, MLOC_13819, MLOC_22590, MLOC_9945, MLOC_15713, MLOC_63186, MLOC_18875, MLOC_52553, MLOC_59093, MLOC_20798, MLOC_2539, MLOC_4070, MLOC_37712,
MLOC_60595, MLOC_9844, MLOC_75073, MLOC_3125, MLOC_60996, MLOC_6125, MLOC_68379, MLOC_57557, MLOC_13099, MLOC_13871, MLOC_1248, MLOC_77669, MLOC_4991, MLOC_10262, MLOC_5853, MLOC_66623, EPlHVUG00000001545, MLOC_12053, MLOC_43026, MLOC_68319, MLOC_75083, MLOC_59049, MLOC_16370, MLOC_61156, MLOC_59238,
MLOC_11732, MLOC_71261, MLOC_58450, MLOC_78084, MLOC_79048, MLOC_63482, MLOC_44061, MLOC_18924, MLOC_27949, MLOC_5618, MLOC_51513, MLOC_18025, MLOC_63554, MLOC_44533, MLOC_34502, MLOC_12265, MLOC_67619, MLOC_73304, MLOC_57521, MLOC_26370, MLOC_26028, MLOC_75616, MLOC_13069, MLOC_51490, MLOC_6952,
MLOC_72934, MLOC_73857, MLOC_13809, MLOC_59659, MLOC_46045, MLOC_35750, MLOC_43207, MLOC_6127, MLOC_71030, MLOC_35304, MLOC_80115, MLOC_64842, MLOC_17932, MLOC_70421, MLOC_17630, MLOC_73145, MLOC_13375, MLOC_81459, MLOC_80875, MLOC_73489, MLOC_61507, MLOC_5968, MLOC_9784, MLOC_78378, MLOC_72174,
MLOC_38385, MLOC_71715, MLOC_36985, MLOC_69611, MLOC_65417, MLOC_59994
